Photosynthesis > photophosphorylation > photosystem II > photosynthetic acclimation > non-photochemical quenching (NPQ) > qE/qZ-type quenching > regulatory protein (NPQ6)
Manihot esculenta, MapMan bin assignment (MapMan store resource 540)

Identifier: 1.1.1.5.3.1.7
Parent bin: Photosynthesis > photophosphorylation > photosystem II > photosynthetic acclimation > non-photochemical quenching (NPQ) > qE/qZ-type quenching

Genes assigned to this bin (1):
- LOC110616773 (ycf20-like protein)
